DTTP biosynthesis in Buttiauxella brennerae ATCC 51605

Class: Pyrimidine metabolism. Proteins placed by automatic annotation (unreviewed entries).

Member: thymidylate synthase (EC 2.1.1.45). Genes: thyA (M975_2954, A0A1B7IKW3)
  dUMP + (6R)-5,10-methylene-5,6,7,8-tetrahydrofolate = 7,8-dihydrofolate + dTMP [RHEA:12104]
